Pathway: Terpenoid backbone biosynthesis - Parolsenella catena
KEGG pathway pcat00900
Organism: Parolsenella catena (Prokaryotes > Bacteria > Actinomycetota > Parolsenella)
Derived from the reference map by orthology, which does not show that the pathway is active here.
Class: Metabolism > Metabolism of terpenoids and polyketides

[C5 isoprenoid biosynthesis, non-mevalonate pathway (module M00096, partly present)]
1) D-Glyceraldehyde 3-phosphate + Pyruvate <=> 1-Deoxy-D-xylulose 5-phosphate. Pyruvate + D-Glyceraldehyde 3-phosphate <=> 1-Deoxy-D-xylulose 5-phosphate + CO2 (R05636, EC 2.2.1.7). Catalysed by 1-deoxy-D-xylulose-5-phosphate synthase: dxs (Pcatena_03740).
2) 1-Deoxy-D-xylulose 5-phosphate => 2-C-Methyl-D-erythritol 4-phosphate. 2-C-Methyl-D-erythritol 4-phosphate + NADP+ <=> 1-Deoxy-D-xylulose 5-phosphate + NADPH + H+ (R05688, EC 1.1.1.267). Catalysed by 1-deoxy-D-xylulose-5-phosphate reductoisomerase: dxr (Pcatena_08210).
3) 2-C-Methyl-D-erythritol 4-phosphate => 4-(Cytidine 5'-diphospho)-2-C-methyl-D-erythritol. 2-C-Methyl-D-erythritol 4-phosphate + CTP <=> 4-(Cytidine 5'-diphospho)-2-C-methyl-D-erythritol + Diphosphate (R05633, EC 2.7.7.60). Catalysed by 2-C-methyl-D-erythritol 4-phosphate cytidylyltransferase: ispD (Pcatena_01660).
4) 4-(Cytidine 5'-diphospho)-2-C-methyl-D-erythritol => 2-Phospho-4-(cytidine 5'-diphospho)-2-C-methyl-D-erythritol. 4-(Cytidine 5'-diphospho)-2-C-methyl-D-erythritol + ATP <=> 2-Phospho-4-(cytidine 5'-diphospho)-2-C-methyl-D-erythritol + ADP (R05634, EC 2.7.1.148). Catalysed by 4-diphosphocytidyl-2-C-methyl-D-erythritol kinase: Pcatena_13400.
5) 2-Phospho-4-(cytidine 5'-diphospho)-2-C-methyl-D-erythritol => 2-C-Methyl-D-erythritol 2,4-cyclodiphosphate. 2-Phospho-4-(cytidine 5'-diphospho)-2-C-methyl-D-erythritol <=> 2-C-Methyl-D-erythritol 2,4-cyclodiphosphate + CMP (R05637, EC 4.6.1.12). Catalysed by 2-C-methyl-D-erythritol 2,4-cyclodiphosphate synthase: ispF (Pcatena_01670).
6) 2-C-Methyl-D-erythritol 2,4-cyclodiphosphate => 1-Hydroxy-2-methyl-2-butenyl 4-diphosphate. 2-C-Methyl-D-erythritol 2,4-cyclodiphosphate + 2 Reduced ferredoxin <=> 1-Hydroxy-2-methyl-2-butenyl 4-diphosphate + H2O + 2 Oxidized ferredoxin (R08689, EC 1.17.7.1). Catalysed by (E)-4-hydroxy-3-methylbut-2-enyl-diphosphate synthase: ispG (Pcatena_08190). Alternatively: 1-Hydroxy-2-methyl-2-butenyl 4-diphosphate + H2O + Oxidized flavodoxin <=> 2-C-Methyl-D-erythritol 2,4-cyclodiphosphate + Reduced flavodoxin (R10859, EC 1.17.7.3). Catalysed by (E)-4-hydroxy-3-methylbut-2-enyl-diphosphate synthase: ispG.
7) 1-Hydroxy-2-methyl-2-butenyl 4-diphosphate => Isopentenyl diphosphate. 1-Hydroxy-2-methyl-2-butenyl 4-diphosphate + 2 Reduced ferredoxin + 2 H+ <=> Isopentenyl diphosphate + 2 Oxidized ferredoxin + H2O (R05884, EC 1.17.7.4). Catalysed by 4-hydroxy-3-methylbut-2-en-1-yl diphosphate reductase: ispH (Pcatena_08050).
8) Isopentenyl diphosphate <=> Dimethylallyl diphosphate. Reaction R01123. No gene is listed for this step.

[C10-C20 isoprenoid biosynthesis, bacteria (module M00364, partly present)]
1) Dimethylallyl diphosphate + Isopentenyl diphosphate => Geranyl diphosphate. Dimethylallyl diphosphate + Isopentenyl diphosphate <=> Diphosphate + Geranyl diphosphate (R01658, EC 2.5.1.1). Catalysed by geranylgeranyl diphosphate synthase, type I: Pcatena_13250.
2) Geranyl diphosphate + Isopentenyl diphosphate => trans,trans-Farnesyl diphosphate. Geranyl diphosphate + Isopentenyl diphosphate <=> Diphosphate + trans,trans-Farnesyl diphosphate (R02003, EC 2.5.1.10). Catalysed by geranylgeranyl diphosphate synthase, type I: Pcatena_13250.
3) trans,trans-Farnesyl diphosphate + Isopentenyl diphosphate => Geranylgeranyl diphosphate. trans,trans-Farnesyl diphosphate + Isopentenyl diphosphate <=> Diphosphate + Geranylgeranyl diphosphate (R02061, EC 2.5.1.29). Catalysed by geranylgeranyl diphosphate synthase, type I: Pcatena_13250.

[Further reactions]
1-Hydroxy-2-methyl-2-butenyl 4-diphosphate => Dimethylallyl diphosphate. Dimethylallyl diphosphate + 2 Oxidized ferredoxin + H2O <=> 1-Hydroxy-2-methyl-2-butenyl 4-diphosphate + 2 Reduced ferredoxin + 2 H+ (R08210, EC 1.17.7.4). Catalysed by 4-hydroxy-3-methylbut-2-en-1-yl diphosphate reductase: ispH.
trans,trans-Farnesyl diphosphate => di-trans,poly-cis-Undecaprenyl diphosphate. trans,trans-Farnesyl diphosphate + 8 Isopentenyl diphosphate <=> di-trans,poly-cis-Undecaprenyl diphosphate + 8 Diphosphate (R06447, EC 2.5.1.31). Catalysed by undecaprenyl diphosphate synthase: uppS (Pcatena_08230).
